Pathway: Pantothenate and CoA biosynthesis - Monomorium pharaonis (pharaoh ant)
KEGG pathway mpha00770
Organism: Monomorium pharaonis (pharaoh ant) (Eukaryotes > Animals > Insects > Hymenoptera)
Derived from the reference map by orthology, which does not show that the pathway is active here.
Class: Metabolism > Metabolism of cofactors and vitamins

## Coenzyme A biosynthesis, pantothenate => CoA (module M00120, complete in this genome)
(1) Pantothenate => D-4'-Phosphopantothenate. ATP + Pantothenate <=> ADP + D-4'-Phosphopantothenate (R03018, EC 2.7.1.33). Catalysed by type II pantothenate kinase: fbl (105835370).
(2) D-4'-Phosphopantothenate => (R)-4'-Phosphopantothenoyl-L-cysteine. ATP + D-4'-Phosphopantothenate + L-Cysteine <=> AMP + Diphosphate + (R)-4'-Phosphopantothenoyl-L-cysteine (R04230, EC 6.3.2.51). Catalysed by phosphopantothenate---cysteine ligase (ATP): Ppcs (105840145).
(3) (R)-4'-Phosphopantothenoyl-L-cysteine => Pantetheine 4'-phosphate. (R)-4'-Phosphopantothenoyl-L-cysteine <=> Pantetheine 4'-phosphate + CO2 (R03269, EC 4.1.1.36). Catalysed by phosphopantothenoylcysteine decarboxylase: Ppcdc (105832011).
(4) Pantetheine 4'-phosphate <=> Dephospho-CoA. ATP + Pantetheine 4'-phosphate <=> Diphosphate + Dephospho-CoA (R03035, EC 2.7.7.3). Catalysed by phosphopantetheine adenylyltransferase / dephospho-CoA kinase: Ppat-Dpck (105837422).
(5) Dephospho-CoA => CoA. ATP + Dephospho-CoA <=> ADP + CoA (R00130, EC 2.7.1.24). Catalysed by phosphopantetheine adenylyltransferase / dephospho-CoA kinase: Ppat-Dpck.

## Pyrimidine degradation, uracil => beta-alanine, thymine => 3-aminoisobutanoate (module M00046, complete in this genome)
(1) Uracil <=> 5,6-Dihydrouracil. 5,6-Dihydrouracil + NADP+ <=> Uracil + NADPH + H+ (R00978, EC 1.3.1.2). Catalysed by dihydropyrimidine dehydrogenase (NADP+): su(r) (105836825).
(2) 5,6-Dihydrouracil => 3-Ureidopropionate. 5,6-Dihydrouracil + H2O <=> 3-Ureidopropionate (R02269, EC 3.5.2.2). Catalysed by dihydropyrimidinase: CRMP (105837908).
(3) 3-Ureidopropionate => beta-Alanine. 3-Ureidopropionate + H2O <=> beta-Alanine + CO2 + Ammonia (R00905, EC 3.5.1.6). Catalysed by beta-ureidopropionase: pyd3 (105833714).
(4) New starting compound: Thymine => (R)-5,6-Dihydrothymine. (R)-5,6-Dihydrothymine + NADP+ <=> Thymine + NADPH + H+ (R01415, EC 1.3.1.2). Catalysed by dihydropyrimidine dehydrogenase (NADP+): su(r).
(5) (R)-5,6-Dihydrothymine => (R)-3-Ureidoisobutyrate. (R)-5,6-Dihydrothymine + H2O <=> (R)-3-Ureidoisobutyrate (R03055, EC 3.5.2.2). Catalysed by dihydropyrimidinase: CRMP.
(6) (R)-3-Ureidoisobutyrate => (R)-3-Amino-2-methylpropanoate. (R)-3-Ureidoisobutyrate + H2O <=> (R)-3-Amino-2-methylpropanoate + CO2 + Ammonia (R04666, EC 3.5.1.6). Catalysed by beta-ureidopropionase: pyd3.

## Further reactions
- L-Valine <=> 3-Methyl-2-oxobutanoic acid. L-Valine + 2-Oxoglutarate <=> 3-Methyl-2-oxobutanoic acid + L-Glutamate (R01214, EC 2.6.1.42). Catalysed by branched-chain amino acid aminotransferase: Bcat (105834878).
- L-Aspartate => beta-Alanine. L-Aspartate <=> beta-Alanine + CO2 (R00489, EC 4.1.1.11). Catalysed by sulfinoalanine decarboxylase / aspartate 1-decarboxylase: 105833027, black (105836112).
- 3-Aminopropanal => beta-Alanine. 3-Aminopropanal + NAD+ + H2O <=> beta-Alanine + NADH + H+ (R00904, EC 1.2.1.3). Catalysed by aldehyde dehydrogenase (NAD+): 105837342, Aldh (105839745).
- CoA + Apo-[acyl-carrier protein] => Acyl-carrier protein + Adenosine 3',5'-bisphosphate. CoA + Apo-[acyl-carrier protein] <=> Adenosine 3',5'-bisphosphate + Acyl-carrier protein (R01625, EC 2.7.8.-). Catalysed by 4'-phosphopantetheinyl transferase: 114255703.
- Pantetheine => Pantetheine 4'-phosphate. ATP + Pantetheine <=> ADP + Pantetheine 4'-phosphate (R02971, EC 2.7.1.33). Catalysed by type II pantothenate kinase: fbl.
- N-((R)-Pantothenoyl)-L-cysteine => (R)-4'-Phosphopantothenoyl-L-cysteine. ATP + N-((R)-Pantothenoyl)-L-cysteine <=> ADP + (R)-4'-Phosphopantothenoyl-L-cysteine (R04391, EC 2.7.1.33). Catalysed by type II pantothenate kinase: fbl.

## Modules complete in this genome
- Pyrimidine degradation, uracil => beta-alanine, thymine => 3-aminoisobutanoate (M00046)
- Coenzyme A biosynthesis, pantothenate => CoA (M00120)
